One subsystem of EMBL GEMs Pseudarcicella hirudinis E92 LMG 26720 CCM 7988, a genome-scale metabolic model of Pseudarcicella hirudinis E92 LMG 26720 CCM 7988: 10 reactions and 7 genes.
The model file names no subsystems; reactions are grouped by the subsystem or pathway that their identifiers have in BiGG, VMH, KEGG or MetaCyc, so a group may be only a fragment of its pathway.

- Agmatine + H2O -> H+ + Ammonium + N-Carbamoylputrescine in the cytosol. Agmatine deaminase (EC 3.5.3.12), encoded by WP_092015414.1.
- 2 H+ + 2 H2O + N-Carbamoylputrescine -> Bicarbonate + Ammonium + Putrescine in the cytosol. N-carbamoylputrescine amidohydrolase, encoded by WP_092015891.1.
- Allantoin + H2O -> Allantoate + H+ in the cytosol. Allantoinase (EC 3.5.2.5), encoded by WP_092016064.1.
- CO2 + 5,10-Methylenetetrahydrofolate + NADH + Ammonium -> Glycine + NAD+ + 5,6,7,8-Tetrahydrofolate in the cytosol. GLYCL 2 (EC 2.1.2.10), encoded by WP_092019128.1.
- CO2 + H2O <-> Carbonic acid in the cytosol. Carboxylic acid dissociation, encoded by WP_092018422.1.
- 2 H+ + Nitrate + 2 Reduced ferredoxin -> H2O + Nitrite + 2 Oxidized ferredoxin in the cytosol. Ferredoxin-nitrate reductase (EC 1.7.7.2), encoded by WP_092019116.1.
- Menaquinol 8 [cytosol] + 2 Nitric oxide [periplasm] -> Menaquinone 8 [cytosol] + H2O [periplasm] + Nitrous oxide [periplasm]. Nitric Oxide reductase (cytochrome b) periplasmic, encoded by WP_092016446.1.
- 3 Ubiquinol-8 [cytosol] + 2 H+ [periplasm] + Nitrite [periplasm] -> 3 Ubiquinone-8 [cytosol] + 2 H2O [periplasm] + Ammonium [periplasm]. Nitrite Reductase (Ubiquinole-8, periplasm), no gene assigned.
- 3 Menaquinol 8 [cytosol] + 2 H+ [periplasm] + Nitrite [periplasm] -> 3 Menaquinone 8 [cytosol] + 2 H2O [periplasm] + Ammonium [periplasm]. Nitrite Reductase (Menaquinole-8, periplasm), no gene assigned.
- 2 H+ + H2O + (-)-Ureidoglycolate -> CO2 + Glyoxylate + 2 Ammonium in the cytosol. Ureidoglycolate hydrolase (EC 3.5.3.19), no gene assigned.

Subsystem: Nitrogen metabolism